Protein ubiquitination in Thalassarche chlororhynchos

Class: Protein modification. Proteins placed by automatic annotation (unreviewed entries).

Member: small monomeric GTPase (EC 3.6.5.2). Genes: Rab40c (THACHL_R00153, A0A7L3J0J7), Rab40b (THACHL_R01713, A0A7L3JEP5)
  GTP + H2O = GDP + phosphate + H(+) [RHEA:19669]
Other members. Genes: Asb12 (THACHL_R03336, A0A7L3IWT9), Fbxo25 (THACHL_R10961, A0A7L3IXJ1), Klhl36 (THACHL_R04859, A0A7L3IYN9), Rnf152 (THACHL_R05818, A0A7L3IYR6), Ddb1 (THACHL_R11775, A0A7L3IZ85), Znrf3 (THACHL_R05703, A0A7L3J051), Rnf146 (THACHL_R10290, A0A7L3J0U1), Asb9 (THACHL_R03133, A0A7L3J127), Hecw2 (THACHL_R00901, A0A7L3J1Q3), Rnf166 (THACHL_R07015, A0A7L3J246), Neurl2 (THACHL_R11946, A0A7L3J2B2), Socs6 (THACHL_R07010, A0A7L3J2Z1), March4 (THACHL_R03240, A0A7L3J387), Tiparp (THACHL_R03195, A0A7L3J3P9), Dtx4 (THACHL_R00387, A0A7L3J4M0), Wwp2 (THACHL_R08909, A0A7L3J4V7), Klhl17 (THACHL_R01377, A0A7L3J593), Anapc16 (THACHL_R11849, A0A7L3J692), Mkrn1_0 (THACHL_R10091, A0A7L3J6J7), Socs1_0 (THACHL_R10916, A0A7L3J6K2), Rnf138 (THACHL_R02244, A0A7L3J784), Rnf125 (THACHL_R12271, A0A7L3J902), Fbxo31 (THACHL_R02718, A0A7L3J957), Fbxo5 (THACHL_R05947, A0A7L3J9J0), Spop (THACHL_R05046, A0A7L3J9M3), Siah3 (THACHL_R13307, A0A7L3JAA2), Prpf19 (THACHL_R03125, A0A7L3JAZ2), Klhl21 (THACHL_R00749, A0A7L3JAZ4), Asb18 (THACHL_R01124, A0A7L3JBV2), Anapc2 (THACHL_R02518, A0A7L3JCC0), Fbxo32 (THACHL_R10517, A0A7L3JCK8), Klhl25 (THACHL_R02893, A0A7L3JCY9), Ubac1 (THACHL_R08393, A0A7L3JD28), Rnf2 (THACHL_R01801, A0A7L3JDB1), Asb14 (THACHL_R01762, A0A7L3JDH7), Socs7 (THACHL_R07085, A0A7L3JDQ5), Wsb1 (THACHL_R11409, A0A7L3JDT6), Rnf43 (THACHL_R02737, A0A7L3JEK5), Ube4a (THACHL_R03793, A0A7L3JF07), Rnf182_0 (THACHL_R02764, A0A7L3JG03), Socs3 (THACHL_R01365, A0A7L3JGC9), Rnf20 (THACHL_R05664, A0A7L3JGH6), Cish (THACHL_R09456, A0A7L3JGL2), Asb13 (THACHL_R11026, A0A7L3JGW7), Siah1 (THACHL_R06052, A0A7L3JHB3), Klhl22 (THACHL_R02064, A0A7L3JHV5), Mylip (THACHL_R03305, A0A7L3JI53), Rnf185 (THACHL_R09169, A0A7L3JIG1), Dtx3l_0 (THACHL_R02460, A0A7L3JIU7), Rnf114 (THACHL_R09646, A0A7L3JJ81), Klhl3 (THACHL_R05545, A0A7L3JJD4), Rnf182_1 (THACHL_R07058, A0A7L3JJG2), Dtx2 (THACHL_R05102, A0A7L3JKW3), Nmi_1 (THACHL_R12643, A0A7L3JL00), Asb10 (THACHL_R02485, A0A7L3JL42), Dtx3l_1 (THACHL_R06385, A0A7L3JL86), Asb6 (THACHL_R10809, A0A7L3JLS4), Rad18 (THACHL_R11266, A0A7L3JLY2), Cbll1 (THACHL_R02285, A0A7L3JM02), Socs5 (THACHL_R06856, A0A7L3JMS5), Asb11 (THACHL_R06517, A0A7L3JMW4), Asb4 (THACHL_R00946, A0A7L3JPL6), Asb1 (THACHL_R11377, A0A7L3JPX3), Socs4 (THACHL_R00425, A0A7L3JQ23), Spsb1 (THACHL_R00755, A0A7L3JQB6), Uhrf1 (THACHL_R00705, A0A7L3JQN6), Rbck1 (THACHL_R10821, A0A7L3JR21), Kctd21 (THACHL_R10333, A0A7L3JS35), Asb2 (THACHL_R11770, A0A7L3JSG4), Siah2 (THACHL_R04455, A0A7L3JSY5), Wsb2 (THACHL_R11495, A0A7L3JTH2), Rnf182_2 (THACHL_R07856, A0A7L3JU86), Rnf2a (THACHL_R00995, A0A7L3JUH7)
